EMBL GEMs Lentisphaera araneosa HTCC2155: Central Metabolism
Organism: Lentisphaera araneosa HTCC2155
3 reactions and 7 genes.
The model file names no subsystems; reactions are grouped by the subsystem or pathway that their identifiers have in BiGG, VMH, KEGG or MetaCyc, so a group may be only a fragment of its pathway.

reaction | equation | compartment | EC | gene rule | PMID
Fumarate reductase / succinate dehydrogenase (irreversible) (periplasmic, membrane potential dissipating) | Menaquinone 8 [cytosol] + Succinate [cytosol] + 2 H+ [periplasm] → Fumarate [cytosol] + 2 H+ [cytosol] + Menaquinol 8 [cytosol] | several | - | WP_007278181.1 and WP_007278182.1 and WP_007278183.1 | -
Inositol 2-dehydrogenase | Myo-Inositol + Nicotinamide adenine dinucleotide → H+ + Nicotinamide adenine dinucleotide - reduced + 2-Inosose | cytosol | 1.1.1.18 | WP_007278842.1 or WP_007279622.1 or WP_007279650.1 | -
Pyruvate,phosphate dikinase. | ATP + Phosphate + Pyruvate → AMP + H+ + Phosphoenolpyruvate + Diphosphate | cytosol | 2.7.9.1 | WP_007280827.1 | -